One subsystem of Gut microbiome atlas model msp_0400, a genome-scale metabolic model of unclassified Ruminococcaceae (metagenomic species pangenome msp_0400): 5 reactions.
The model file names no subsystems; reactions are grouped by the subsystem or pathway that their identifiers have in BiGG, VMH, KEGG or MetaCyc, so a group may be only a fragment of its pathway.

1. gamma-Amino-gamma-cyanobutanoate aminohydrolase, EC 3.5.5.1
   NH3 + L-Glutamate => 2 H2O + H+ + 4-Amino-4-cyanobutanoic acid  (cytosol)

2. amygdalin beta-glucosidase, EC 3.2.1.117
   H2O + (R)-Amygdalin => D-Glucose + (R)-Prunasin  (cytosol)

3. (R)-Prunasin beta-D-glucohydrolase, EC 3.2.1.118
   H2O + (R)-Prunasin => D-Glucose + Mandelonitrile  (cytosol)

4. alpha-Aminopropiononitrile aminohydrolase, EC 3.5.5.1
   NH3 + Alanine => 2 H2O + H+ + alpha-Aminopropiononitrile  (cytosol)

5. nitrilase, EC 3.5.5.1
   NH3 + L-Alanine => 2 H2O + H+ + alpha-Aminopropiononitrile  (cytosol)

Subsystem: Cyanoamino acid metabolism